Pyrimidine synthesis in Escherichia coli FDAARGOS 170
Subsystem of AGORA2 Escherichia coli FDAARGOS 170, a genome-scale metabolic model of Escherichia coli FDAARGOS 170, version 2.01. It holds 23 reactions and 18 genes.

1. Carbamoyl-Phosphate Synthase (Glutamine-Hydrolysing), EC 6.3.5.5
   2 ATP + L-glutamine + Water + Bicarbonate → 2 ADP + Carbamoyl phosphate + L-glutamate + 2 proton + hydrogenphosphate  (cytosol)
   Genes: Escherichia_coli_FDAARGOS_170__.RAST.CDS.4587 and Escherichia_coli_FDAARGOS_170__.RAST.CDS.4586

2. aspartate carbamoyltransferase, EC 2.1.3.2
   L-aspartate + Carbamoyl phosphate → N-Carbamoyl-L-aspartate + proton + hydrogenphosphate  (cytosol)
   Genes: Escherichia_coli_FDAARGOS_170__.RAST.CDS.4850 or Escherichia_coli_FDAARGOS_170__.RAST.CDS.4851

3. Dihydroorotase, EC 3.5.2.3
   (S)-dihydroorotate + Water ⇌ N-Carbamoyl-L-aspartate + proton  (cytosol)
   Genes: Escherichia_coli_FDAARGOS_170__.RAST.CDS.3442

4. CTP Synthase (Glutamine), EC 6.3.4.2
   ATP + L-glutamine + Water + UTP → ADP + CTP + L-glutamate + 2 proton + hydrogenphosphate  (cytosol)
   Genes: Escherichia_coli_FDAARGOS_170__.RAST.CDS.1564

5. dihydoorotic acid dehydrogenase (quinone8), EC 1.3.5.2
   (S)-dihydroorotate + Ubiquinone-8 → Orotate + Ubiquinol-8  (cytosol)
   Genes: Escherichia_coli_FDAARGOS_170__.RAST.CDS.3680

6. Orotidine-5-phosphate pyrophosphate phosphoribosyltransferase, EC 2.4.2.10
   Orotate + 5-Phospho-alpha-D-ribose 1-diphosphate → Orotidine 5-phosphate + Diphosphate  (cytosol)
   Genes: Escherichia_coli_FDAARGOS_170__.RAST.CDS.545

7. Orotidine-5-Phosphate Decarboxylase, EC 4.1.1.23
   proton + Orotidine 5-phosphate → Carbon dioxide + UMP  (cytosol)
   Genes: Escherichia_coli_FDAARGOS_170__.RAST.CDS.3131

8. dihydroorotic acid (menaquinone-8), EC 1.3.5.2
   (S)-dihydroorotate + Menaquinone 8 → Menaquinol 8 + Orotate  (cytosol)
   Genes: Escherichia_coli_FDAARGOS_170__.RAST.CDS.3680

9. Uridine Kinase (ATP:Uridine), EC 2.7.1.213, 2.7.1.48
   ATP + Uridine → ADP + proton + UMP  (cytosol)
   Genes: Escherichia_coli_FDAARGOS_170__.RAST.CDS.2213

10. cytidine kinase (dCTP:Cytidine), EC 2.7.1.48
   Cytidine + dCTP → CMP + dCDP + proton  (cytosol)
   Genes: Escherichia_coli_FDAARGOS_170__.RAST.CDS.2213

11. cytidine kinase (dUTP:Cytidine), EC 2.7.1.48
   Cytidine + dUTP → CMP + dUDP + proton  (cytosol)
   Genes: Escherichia_coli_FDAARGOS_170__.RAST.CDS.2213

12. cytidine kinase (dATP:Cytidine), EC 2.7.1.48
   Cytidine + dATP → CMP + dADP + proton  (cytosol)
   Genes: Escherichia_coli_FDAARGOS_170__.RAST.CDS.2213

13. cytidine kinase (dGTP:Cytidine), EC 2.7.1.48
   Cytidine + dGTP → CMP + dGDP + proton  (cytosol)
   Genes: Escherichia_coli_FDAARGOS_170__.RAST.CDS.2213

14. cytidine kinase (dTTP:Cytidine), EC 2.7.1.48
   Cytidine + dTTP → CMP + dTDP + proton  (cytosol)
   Genes: Escherichia_coli_FDAARGOS_170__.RAST.CDS.2213

15. uridine kinase (GTP:Uridine), EC 2.7.1.48
   GTP + Uridine → GDP + proton + UMP  (cytosol)
   Genes: Escherichia_coli_FDAARGOS_170__.RAST.CDS.2213

16. uridine kinase (ITP:Uridine), EC 2.7.1.48
   ITP(3-) + Uridine → proton + IDP(3-) + UMP  (cytosol)
   Genes: Escherichia_coli_FDAARGOS_170__.RAST.CDS.2213

17. uridine kinase (UTP:Uridine), EC 2.7.1.48
   Uridine + UTP → proton + UDP + UMP  (cytosol)
   Genes: Escherichia_coli_FDAARGOS_170__.RAST.CDS.2213

18. uridine kinase (dCTP:Uridine), EC 2.7.1.48
   dCTP + Uridine → dCDP + proton + UMP  (cytosol)
   Genes: Escherichia_coli_FDAARGOS_170__.RAST.CDS.2213

19. uridine kinase (dUTP:Uridine), EC 2.7.1.48
   dUTP + Uridine → dUDP + proton + UMP  (cytosol)
   Genes: Escherichia_coli_FDAARGOS_170__.RAST.CDS.2213

20. uridine kinase (dATP:Uridine), EC 2.7.1.48
   dATP + Uridine → dADP + proton + UMP  (cytosol)
   Genes: Escherichia_coli_FDAARGOS_170__.RAST.CDS.2213

21. uridine kinase (dGTP:Uridine), EC 2.7.1.48
   dGTP + Uridine → dGDP + proton + UMP  (cytosol)
   Genes: Escherichia_coli_FDAARGOS_170__.RAST.CDS.2213

22. uridine kinase (dTTP:Uridine), EC 2.7.1.48
   dTTP + Uridine → dTDP + proton + UMP  (cytosol)
   Genes: Escherichia_coli_FDAARGOS_170__.RAST.CDS.2213

23. yUMP synthetase, EC 4.2.1.70
   alpha-D-Ribose 5-phosphate + uracil ⇌ Water + Pseudouridine 5-phosphate  (cytosol)
   Genes: (Escherichia_coli_FDAARGOS_170__.RAST.CDS.1043 and Escherichia_coli_FDAARGOS_170__.RAST.CDS.1957) or (Escherichia_coli_FDAARGOS_170__.RAST.CDS.3146 and Escherichia_coli_FDAARGOS_170__.RAST.CDS.2093 and Escherichia_coli_FDAARGOS_170__.RAST.CDS.1716 and Escherichia_coli_FDAARGOS_170__.RAST.CDS.4561 and Escherichia_coli_FDAARGOS_170__.RAST.CDS.3417 and Escherichia_coli_FDAARGOS_170__.RAST.CDS.3367)

Genes: Escherichia_coli_FDAARGOS_170__.RAST.CDS.4850, Escherichia_coli_FDAARGOS_170__.RAST.CDS.4851, Escherichia_coli_FDAARGOS_170__.RAST.CDS.4587, Escherichia_coli_FDAARGOS_170__.RAST.CDS.4586, Escherichia_coli_FDAARGOS_170__.RAST.CDS.1564, Escherichia_coli_FDAARGOS_170__.RAST.CDS.3680, Escherichia_coli_FDAARGOS_170__.RAST.CDS.3442, Escherichia_coli_FDAARGOS_170__.RAST.CDS.3131, Escherichia_coli_FDAARGOS_170__.RAST.CDS.545, Escherichia_coli_FDAARGOS_170__.RAST.CDS.2213, Escherichia_coli_FDAARGOS_170__.RAST.CDS.1043, Escherichia_coli_FDAARGOS_170__.RAST.CDS.1957, Escherichia_coli_FDAARGOS_170__.RAST.CDS.3146, Escherichia_coli_FDAARGOS_170__.RAST.CDS.2093, Escherichia_coli_FDAARGOS_170__.RAST.CDS.1716, Escherichia_coli_FDAARGOS_170__.RAST.CDS.4561, Escherichia_coli_FDAARGOS_170__.RAST.CDS.3417, Escherichia_coli_FDAARGOS_170__.RAST.CDS.3367